Pathway: One carbon pool by folate - Streptococcus milleri
KEGG pathway smie00670
Organism: Streptococcus milleri (Prokaryotes > Bacteria > Bacilli > Streptococcus)
Derived from the reference map by orthology, which does not show that the pathway is active here.
Class: Metabolism > Metabolism of cofactors and vitamins

C1-unit interconversion, prokaryotes (module M00140, complete in this genome):
Step 1: Tetrahydrofolate <=> 5,10-Methylenetetrahydrofolate. 5,10-Methylenetetrahydrofolate + Glycine + H2O <=> Tetrahydrofolate + L-Serine (R00945, EC 2.1.2.1). Catalysed by glycine hydroxymethyltransferase: glyA (NCTC11169_00876).
Step 2: 5,10-Methylenetetrahydrofolate <=> 5,10-Methenyltetrahydrofolate. 5,10-Methylenetetrahydrofolate + NADP+ <=> 5,10-Methenyltetrahydrofolate + NADPH (R01220, EC 1.5.1.5). Catalysed by methylenetetrahydrofolate dehydrogenase (NADP+) / methenyltetrahydrofolate cyclohydrolase: folD (NCTC11169_01327).
Step 3: 5,10-Methenyltetrahydrofolate <=> 10-Formyltetrahydrofolate. 5,10-Methenyltetrahydrofolate + H2O <=> 10-Formyltetrahydrofolate + H+ (R01655, EC 3.5.4.9). Catalysed by methylenetetrahydrofolate dehydrogenase (NADP+) / methenyltetrahydrofolate cyclohydrolase: folD.
Step 4: 10-Formyltetrahydrofolate <=> Tetrahydrofolate. Tetrahydrofolate + Formate + ATP <=> ADP + Orthophosphate + 10-Formyltetrahydrofolate (R00943, EC 6.3.4.3). Catalysed by formate--tetrahydrofolate ligase: fhs (NCTC11169_01011).

Further reactions:
L-Methionine => S-Adenosyl-L-methionine. Orthophosphate + Diphosphate + S-Adenosyl-L-methionine <=> ATP + L-Methionine + H2O (R00177, EC 2.5.1.6). Catalysed by S-adenosylmethionine synthetase: metK (NCTC11169_00818).
5,10-Methylenetetrahydrofolate <=> Dihydrofolate. dUMP + 5,10-Methylenetetrahydrofolate <=> Dihydrofolate + dTMP (R02101, EC 2.1.1.45). Catalysed by thymidylate synthase: thyA (NCTC11169_00743).
Dihydrofolate <=> Tetrahydrofolate. Tetrahydrofolate + NAD+ <=> Dihydrofolate + NADH + H+ (R00936, EC 1.5.1.3). Catalysed by dihydrofolate reductase: folA (NCTC11169_00744).
Dihydrofolate <=> Tetrahydrofolate. Tetrahydrofolate + NADP+ <=> Dihydrofolate + NADPH + H+ (R00939, EC 1.5.1.3). Catalysed by dihydrofolate reductase: folA.
5,10-Methylenetetrahydrofolate => 5-Methyltetrahydrofolate. 5-Methyltetrahydrofolate + NAD+ <=> 5,10-Methylenetetrahydrofolate + NADH + H+ (R07168, EC 1.5.1.54). Catalysed by methylenetetrahydrofolate reductase (NADH): metF (NCTC11169_01628).
Folinic acid => 5,10-Methenyltetrahydrofolate. ATP + Folinic acid + H+ <=> ADP + Orthophosphate + 5,10-Methenyltetrahydrofolate (R02301, EC 6.3.3.2). Catalysed by 5-formyltetrahydrofolate cyclo-ligase: yqgN (NCTC11169_00180).
5,10-Methenyltetrahydrofolate => Tetrahydrofolate. 5'-Phosphoribosylglycinamide + 5,10-Methenyltetrahydrofolate + H2O <=> 5'-Phosphoribosyl-N-formylglycinamide + Tetrahydrofolate (R04326, EC 2.1.2.2). Catalysed by phosphoribosylglycinamide formyltransferase 1: purN (NCTC11169_00050).
10-Formyltetrahydrofolate <=> Tetrahydrofolate. 10-Formyltetrahydrofolate + 5'-Phosphoribosylglycinamide <=> Tetrahydrofolate + 5'-Phosphoribosyl-N-formylglycinamide (R04325, EC 2.1.2.2). Catalysed by phosphoribosylglycinamide formyltransferase 1: purN.
10-Formyltetrahydrofolate <=> Tetrahydrofolate. 10-Formyltetrahydrofolate + 1-(5'-Phosphoribosyl)-5-amino-4-imidazolecarboxamide <=> Tetrahydrofolate + 1-(5'-Phosphoribosyl)-5-formamido-4-imidazolecarboxamide (R04560, EC 2.1.2.3). Catalysed by phosphoribosylaminoimidazolecarboxamide formyltransferase / IMP cyclohydrolase: purH (NCTC11169_00052).
Folate => Tetrahydrofolate. Tetrahydrofolate + 2 NAD+ <=> Folate + 2 NADH + 2 H+ (R00937, EC 1.5.1.3). Catalysed by dihydrofolate reductase: folA.
Folate => Tetrahydrofolate. Tetrahydrofolate + 2 NADP+ <=> Folate + 2 NADPH + 2 H+ (R00940, EC 1.5.1.3). Catalysed by dihydrofolate reductase: folA.
Folate <=> Dihydrofolate. Dihydrofolate + NAD+ <=> Folate + NADH + H+ (R02235, EC 1.5.1.3). Catalysed by dihydrofolate reductase: folA.
Folate <=> Dihydrofolate. Dihydrofolate + NADP+ <=> Folate + NADPH + H+ (R02236, EC 1.5.1.3). Catalysed by dihydrofolate reductase: folA.

Other genes on the map:
acoL (NCTC11169_00889): dihydrolipoamide dehydrogenase [K00382; EC 1.8.1.4]

Modules complete in this genome:
C1-unit interconversion, prokaryotes (M00140)
